# B cell receptor signaling pathway - Felis catus (domestic cat)
KEGG pathway fca04662
Organism: Felis catus (domestic cat) (Eukaryotes > Animals > Mammals > Carnivora)
Derived from the reference map by orthology, which does not show that the pathway is active here.
Class: Organismal Systems > Immune system

B cells are an important component of adaptive immunity. They produce and secrete millions of different antibody molecules, each of which recognizes a different (foreign) antigen. The B cell receptor (BCR) is an integral membrane protein complex that is composed of two immunoglobulin (Ig) heavy chains, two Ig light chains and two heterodimers of Ig-alpha and Ig-beta. After BCR ligation by antigen, three main protein tyrosine kinases (PTKs) -the SRC-family kinase LYN, SYK and the TEC-family kinase BTK- are activated. Phosphatidylinositol 3-kinase (PI3K) and phospholipase C-gamma 2 (PLC-gamma 2) are important downstream effectors of BCR signalling. This signalling ultimately results in the expression of immediate early genes that further activate the expression of other genes involved in B cell proliferation, differentiation and Ig production as well as other processes.

Interactions and regulation (reference wiring, genes placed by orthology):
  LYN phosphorylates CD79A, CD79B, BTK, SYK and CD19.
  LYN activates DAPP1 by phosphorylation.
  LYN activates BANK1.
  SYK phosphorylates BLNK and PLCG2.
  SYK activates PIK3AP1 by phosphorylation.
  BLNK binds BTK and GRB2.
  BTK phosphorylates PLCG2.
  PLCG2 binds BLNK.
  PLCG2 is linked to RASGRP3 and PRKCB via Diacylglycerol.
  PLCG2 activates D-myo-Inositol 1,4,5-trisphosphate.
  PRKCB activates CARD11 by phosphorylation.
  RASGRP3 activates HRAS/KRAS/NRAS.
  HRAS/KRAS/NRAS acts indirectly on FOS/JUN.
  HRAS/KRAS/NRAS activates RAF1.
  RAF1 activates MAP2K1/MAP2K2 by phosphorylation.
  MAP2K1/MAP2K2 activates MAPK1/MAPK3 by phosphorylation.
  MAPK1/MAPK3 activates FOS/JUN by phosphorylation.
  GRB2 binds SOS2/SOS1.
  SOS2/SOS1 activates RASGRP3.
  PIK3AP1 binds PIK3CB group (PIK3CB, PIK3CD, PIK3CA, PIK3R1, PIK3R3, PIK3R2).
  PIK3CB group is linked to AKT2/AKT1/AKT3 via Phosphatidylinositol-3,4,5-trisphosphate.
  AKT2/AKT1/AKT3 inhibits GSK3B by phosphorylation.
  AKT2/AKT1/AKT3 phosphorylates the complex of IKBKB + IKBKG + CHUK.
  DAPP1 activates RAC1/RAC2/RAC3.
  BANK1 binds PLCG2.
  CD19 activates PIK3CB group and VAV2/VAV3/VAV1.
  PTPN6 binds LILRA5 group (LILRA5, 101082108 [LILR], 101082866 [LILR], 101094553 [LILR], 101094804 [LILR], 102899271 [LILR], 111558116 [LILR]), CD22 and CD72.
  PTPN6 inhibits BTK and SYK by dephosphorylation.
  BLK binds BANK1.
  BLK activates PLCG2 by phosphorylation.
  VAV2/VAV3/VAV1 binds BLNK.
  VAV2/VAV3/VAV1 activates RAC1/RAC2/RAC3.
  Calcium cation activates PPP3CB group (PPP3CB, PPP3CC, PPP3CA, PPP3R1, PPP3R2).
  PPP3CB group dephosphorylates NFATC2/NFATC1/NFATC3.
  INPP5D/INPPL1 binds FCGR2B.
  INPP5D/INPPL1 inhibits Phosphatidylinositol-3,4,5-trisphosphate by dephosphorylation.
  The complex of MALT1 + BCL10 + CARD11 activates IKBKG by ubiquitination.
  IKBKB phosphorylates NFKBIB/NFKBIA/NFKBIE.
  NFKBIB/NFKBIA/NFKBIE dissociates from NFKB1/RELA.

Genes:
  CD19 (100125860): B-lymphocyte antigen CD19 isoform X3 [K06465]
  IKBKB (100142682): inhibitor of nuclear factor kappa-B kinase subunit beta isoform X2 [K07209; EC 2.7.11.10]
  NFKB1 (100142683): nuclear factor NF-kappa-B p105 subunit isoform X1 [K02580]
  PIK3R1 (100271864): phosphatidylinositol 3-kinase regulatory subunit alpha isoform X3 [K02649]
  AKT2 (100499544): RAC-beta serine/threonine-protein kinase isoform X1 [K04456; EC 2.7.11.1]
  RAC3 (101080496): ras-related C3 botulinum toxin substrate 3 isoform X1 [K07861]
  NFATC2 (101080520): nuclear factor of activated T-cells, cytoplasmic 2 isoform X1 [K17332]
  PLCG2 (101080675): 1-phosphatidylinositol 4,5-bisphosphate phosphodiesterase gamma-2 [K05859; EC 3.1.4.11]
  CD22 (101081100): B-cell receptor CD22 isoform X2 [K06467]
  MAP2K1 (101081387): dual specificity mitogen-activated protein kinase kinase 1 isoform X2 [K04368; EC 2.7.12.2]
  GSK3B (101081660): glycogen synthase kinase-3 beta isoform X2 [K03083; EC 2.7.11.26]
  101082108: leukocyte immunoglobulin-like receptor subfamily B member 4 isoform X1 [K06512]
  101082866: leukocyte immunoglobulin-like receptor subfamily B member 3 isoform X1 [K06512]
  CD79A (101083127): B-cell antigen receptor complex-associated protein alpha chain [K06506]
  NFATC3 (101083728): nuclear factor of activated T-cells, cytoplasmic 3 isoform X1 [K17333]
  BLK (101084104): tyrosine-protein kinase Blk [K08890; EC 2.7.10.2]
  RASGRP3 (101085456): ras guanyl-releasing protein 3 isoform X1 [K12362]
  BANK1 (101086142): B-cell scaffold protein with ankyrin repeats [K26239]
  VAV2 (101086264): guanine nucleotide exchange factor VAV2 isoform X1 [K05730]
  BLNK (101086423): B-cell linker protein isoform X1 [K07371]
  IKBKG (101086544): NF-kappa-B essential modulator isoform X1 [K07210]
  CD72 (101086759): B-cell differentiation antigen CD72 isoform X1 [K06504]
  101086846: interferon-induced transmembrane protein 1 [K19831]
  PPP3CB (101086926): serine/threonine-protein phosphatase 2B catalytic subunit beta isoform isoform X1 [K04348; EC 3.1.3.16]
  PIK3AP1 (101086927): phosphoinositide 3-kinase adapter protein 1 [K12230]
  SYK (101087013): tyrosine-protein kinase SYK isoform X3 [K05855; EC 2.7.10.2]
  PTPN6 (101087073): tyrosine-protein phosphatase non-receptor type 6 isoform X2 [K05697; EC 3.1.3.48]
  VAV3 (101087417): guanine nucleotide exchange factor VAV3 [K05730]
  FCGR2B (101087550): Fc fragment of IgG, low affinity IIb, receptor (CD32) [K12560]
  MAPK1 (101087614): mitogen-activated protein kinase 1 [K04371; EC 2.7.11.24]
  AKT1 (101087931): RAC-alpha serine/threonine-protein kinase [K04456; EC 2.7.11.1]
  MAPK3 (101087958): mitogen-activated protein kinase 3 [K04371; EC 2.7.11.24]
  BTK (101088062): LOW QUALITY PROTEIN: tyrosine-protein kinase BTK [K07370; EC 2.7.10.2]
  SOS2 (101088847): LOW QUALITY PROTEIN: son of sevenless homolog 2 [K03099]
  MALT1 (101088885): mucosa-associated lymphoid tissue lymphoma translocation protein 1 isoform X1 [K07369; EC 3.4.22.-]
  PRKCB (101088970): protein kinase C beta type isoform X3 [K19662; EC 2.7.11.13]
  PPP3R1 (101090344): calcineurin subunit B type 1 isoform X2 [K06268]
  NFKBIA (101090622): NF-kappa-B inhibitor alpha [K04734]
  PIK3CB (101091892): LOW QUALITY PROTEIN: phosphatidylinositol 4,5-bisphosphate 3-kinase catalytic subunit beta isoform [K00922; EC 2.7.1.153]
  AKT3 (101092818): RAC-gamma serine/threonine-protein kinase isoform X2 [K04456; EC 2.7.11.1]
  PPP3CC (101093097): serine/threonine-protein phosphatase 2B catalytic subunit gamma isoform isoform X2 [K04348; EC 3.1.3.16]
  CD81 (101093144): CD81 antigen [K06508]
  PIK3R3 (101093286): phosphatidylinositol 3-kinase regulatory subunit gamma isoform X1 [K02649]
  CARD11 (101093566): caspase recruitment domain-containing protein 11 isoform X1 [K07367]
  PIK3R2 (101093586): phosphatidylinositol 3-kinase regulatory subunit beta [K02649]
  PIK3CD (101094274): phosphatidylinositol 4,5-bisphosphate 3-kinase catalytic subunit delta isoform isoform X1 [K00922; EC 2.7.1.153]
  CR2 (101094393): complement receptor type 2 isoform X1 [K04012]
  101094553: leukocyte immunoglobulin-like receptor subfamily A member 6 isoform X1 [K06512]
  101094804: leukocyte immunoglobulin-like receptor subfamily B member 3 isoform X1 [K06512]
  INPPL1 (101095611): phosphatidylinositol 3,4,5-trisphosphate 5-phosphatase 2 isoform X1 [K15909; EC 3.1.3.86]
  CHUK (101095617): inhibitor of nuclear factor kappa-B kinase subunit alpha isoform X1 [K04467; EC 2.7.11.10]
  RAF1 (101096047): RAF proto-oncogene serine/threonine-protein kinase isoform X2 [K04366; EC 2.7.11.1]
  NFKBIE (101096065): NF-kappa-B inhibitor epsilon [K05872]
  RELA (101096604): transcription factor p65 [K04735]
  LYN (101096633): tyrosine-protein kinase Lyn isoform X1 [K05854; EC 2.7.10.2]
  RAC2 (101096744): ras-related C3 botulinum toxin substrate 2 isoform X1 [K07860]
  PPP3CA (101097144): serine/threonine-protein phosphatase 2B catalytic subunit alpha isoform isoform X1 [K04348; EC 3.1.3.16]
  VAV1 (101097212): proto-oncogene vav isoform X3 [K05730]
  JUN (101097261): transcription factor AP-1 [K04448]
  PIK3CA (101097413): phosphatidylinositol 4,5-bisphosphate 3-kinase catalytic subunit alpha isoform [K00922; EC 2.7.1.153]
  PPP3R2 (101097765): calcineurin subunit B type 2 [K06268]
  CD79B (101098098): B-cell antigen receptor complex-associated protein beta chain isoform X1 [K06507]
  SOS1 (101098862): son of sevenless homolog 1 isoform X1 [K03099]
  NFKBIB (101099259): LOW QUALITY PROTEIN: NF-kappa-B inhibitor beta [K02581]
  BCL10 (101099570): B-cell lymphoma/leukemia 10 [K07368]
  DAPP1 (101099635): dual adapter for phosphotyrosine and 3-phosphotyrosine and 3-phosphoinositide [K12229]
  GRB2 (101099916): growth factor receptor-bound protein 2 isoform X1 [K04364]
  MAP2K2 (101100281): dual specificity mitogen-activated protein kinase kinase 2 isoform X1 [K04369; EC 2.7.12.2]
  INPP5D (101100500): phosphatidylinositol 3,4,5-trisphosphate 5-phosphatase 1 [K03084; EC 3.1.3.86]
  NFATC1 (101101259): nuclear factor of activated T-cells, cytoplasmic 1 isoform X3 [K04446]
  RAC1 (101101277): ras-related C3 botulinum toxin substrate 1 isoform X1 [K04392]
  102899271: leukocyte immunoglobulin-like receptor subfamily B member 3 isoform X1 [K06512]
  LILRA5 (102899310): leukocyte immunoglobulin-like receptor subfamily A member 5 isoform X4 [K06512]
  111558116: leukocyte immunoglobulin-like receptor subfamily A member 6 isoform X4 [K06512]
  FOS (493935): proto-oncogene c-Fos [K04379]
  HRAS (751103): GTPase HRas isoform X1 [K02833]
  KRAS (751104): GTPase KRas [K07827]
  NRAS (751105): GTPase NRas [K07828]

Compounds on the reference map, across all species:
Calcium cation; Diacylglycerol; D-myo-Inositol 1,4,5-trisphosphate; Phosphatidylinositol-3,4,5-trisphosphate

Related pathways:
  MAPK signaling pathway; Calcium signaling pathway; NF-kappa B signaling pathway; Ubiquitin mediated proteolysis; PI3K-Akt signaling pathway; Complement and coagulation cascades; Regulation of actin cytoskeleton

References:
  Niiro H and Clark EA. Regulation of B-cell fate by antigen-receptor signals. Nat Rev Immunol 2:945-56 (2002) doi:10.1038/nri955
  Kurosaki T. Genetic analysis of B cell antigen receptor signaling. Annu Rev Immunol 17:555-92 (1999) doi:10.1146/annurev.immunol.17.1.555
  Nitschke L. The role of CD22 and other inhibitory co-receptors in B-cell activation. Curr Opin Immunol 17:290-7 (2005) doi:10.1016/j.coi.2005.03.005
  Morgan BP et al. Complement: central to innate immunity and bridging to adaptive responses. Immunol Lett 97:171-9 (2005) doi:10.1016/j.imlet.2004.11.010
  Kurosaki T. Regulation of B-cell signal transduction by adaptor proteins. Nat Rev Immunol 2:354-63 (2002) doi:10.1038/nri801
  Nitschke L and Tsubata T. Molecular interactions regulate BCR signal inhibition by CD22 and CD72. Trends Immunol 25:543-50 (2004) doi:10.1016/j.it.2004.08.002
  Jumaa H et al. B cell signaling and tumorigenesis. Annu Rev Immunol 23:415-45 (2005) doi:10.1146/annurev.immunol.23.021704.115606
  Rickert RC. Regulation of B lymphocyte activation by complement C3 and the B cell coreceptor complex. Curr Opin Immunol 17:237-43 (2005) doi:10.1016/j.coi.2005.03.001
  Zouali M and Sarmay G. B lymphocyte signaling pathways in systemic autoimmunity: implications for pathogenesis and treatment. Arthritis Rheum 50:2730-41 (2004) doi:10.1002/art.20487
  Chiles TC. Regulation and function of cyclin D2 in B lymphocyte subsets. J Immunol 173:2901-7 (2004) doi:10.4049/jimmunol.173.5.2901
  Allam A and Marshall AJ. Role of the adaptor proteins Bam32, TAPP1 and TAPP2 in lymphocyte activation. Immunol Lett 97:7-17 (2005) doi:10.1016/j.imlet.2004.09.019
  Gold MR. To make antibodies or not: signaling by the B-cell antigen receptor. Trends Pharmacol Sci 23:316-24 (2002) doi:10.1016/S0165-6147(02)02045-X
  Fu C et al. BLNK: a central linker protein in B cell activation. Immunity 9:93-103 (1998) PMID:9697839
  Okada T et al. BCAP: the tyrosine kinase substrate that connects B cell receptor to phosphoinositide 3-kinase activation. Immunity 13:817-27 (2000) doi:10.1016/S1074-7613(00)00079-0
  Shinohara H et al. IkappaB kinase beta-induced phosphorylation of CARMA1 contributes to CARMA1 Bcl10 MALT1 complex formation in B cells. J Exp Med 204:3285-93 (2007) doi:10.1084/jem.20070379
